Anthocyanin biosynthesis (pelargonidin 3-O-glucoside, cyanidin 3-O-glucoside)

Organism: Aegilops umbellulata
Source: Plant Reactome R-AUM-1119440; GO: anthocyanin-containing compound biosynthetic process (GO:0009718)

Inferred computationally, by protein orthology, from the curated rice pathway; names of forms and residue numbers follow that pathway's proteins.

Part of: Secondary metabolism

Steps (the source gives no order):

Reaction 1: leucopelargonidin+alpha-ketoglutarate+O2->pelargonidin+succinate+CO2+H2O
leucopelargonidin + 2OG + O2 -> pelargonidin + SUCCA + CO2 + H2O
Takes place in: cytosol
Where:
  leucopelargonidin = cis-3,4-leucopelargonidin
  2OG = 2-oxoglutarate(2-)
  pelargonidin = pelargonidin chloride
  SUCCA = succinate(2-)

Reaction 2: Leucocyanidin oxygenase
leucocyanidin + 2OG + O2 -> cyanidin + SUCCA + CO2 + H2O
Takes place in: cytosol
Catalysed by: AeUmb.TA1851.r1.6UG0029170, 2-oxoglutarate-dependent dioxygenase activity (EC 1.14.11)
Where:
  cyanidin = cyanidin cation

Genes (1): AeUmb.TA1851.r1.6UG0029170